Regulon: OPUNC10G00600 targets (part 4 of 5)
Species: Oryza punctata
Database: PlantRegMap
Method: promoter scan with the factor's binding motif, no further support

Genes with the motif in their promoter, continued:
OPUNC06G02610, OPUNC06G02620, OPUNC06G02630, OPUNC06G02660, OPUNC06G02670, OPUNC06G02800, OPUNC06G02880, OPUNC06G02890, OPUNC06G02940, OPUNC06G03040, OPUNC06G03110, OPUNC06G03120, OPUNC06G03140, OPUNC06G03180, OPUNC06G03210, OPUNC06G03250, OPUNC06G03260, OPUNC06G03380, OPUNC06G03390, OPUNC06G03400, OPUNC06G03420, OPUNC06G03470, OPUNC06G03500, OPUNC06G03630, OPUNC06G03650,
OPUNC06G03720, OPUNC06G03770, OPUNC06G03790, OPUNC06G03820, OPUNC06G03900, OPUNC06G03920, OPUNC06G03970, OPUNC06G03980, OPUNC06G03990, OPUNC06G04000, OPUNC06G04080, OPUNC06G04110, OPUNC06G04250, OPUNC06G04270, OPUNC06G04280, OPUNC06G04380, OPUNC06G04440, OPUNC06G04590, OPUNC06G04660, OPUNC06G04840, OPUNC06G04850, OPUNC06G04860, OPUNC06G04900, OPUNC06G04920, OPUNC06G04960,
OPUNC06G04970, OPUNC06G04980, OPUNC06G05020, OPUNC06G05030, OPUNC06G05040, OPUNC06G05070, OPUNC06G05080, OPUNC06G05110, OPUNC06G05120, OPUNC06G05130, OPUNC06G05140, OPUNC06G05180, OPUNC06G05200, OPUNC06G05220, OPUNC06G05250, OPUNC06G05270, OPUNC06G05280, OPUNC06G05410, OPUNC06G05430, OPUNC06G05440, OPUNC06G05490, OPUNC06G05500, OPUNC06G05520, OPUNC06G05530, OPUNC06G05540,
OPUNC06G05560, OPUNC06G05610, OPUNC06G05620, OPUNC06G05660, OPUNC06G05730, OPUNC06G05740, OPUNC06G05870, OPUNC06G05890, OPUNC06G05970, OPUNC06G06120, OPUNC06G06170, OPUNC06G06180, OPUNC06G06250, OPUNC06G06280, OPUNC06G06340, OPUNC06G06450, OPUNC06G06460, OPUNC06G06470, OPUNC06G06500, OPUNC06G06510, OPUNC06G06540, OPUNC06G06590, OPUNC06G06660, OPUNC06G06690, OPUNC06G06860,
OPUNC06G07010, OPUNC06G07080, OPUNC06G07120, OPUNC06G07150, OPUNC06G07230, OPUNC06G07240, OPUNC06G07250, OPUNC06G07290, OPUNC06G07300, OPUNC06G07330, OPUNC06G07340, OPUNC06G07370, OPUNC06G07450, OPUNC06G07580, OPUNC06G07660, OPUNC06G07670, OPUNC06G07700, OPUNC06G07720, OPUNC06G07760, OPUNC06G07800, OPUNC06G07820, OPUNC06G07830, OPUNC06G07840, OPUNC06G07850, OPUNC06G07860,
OPUNC06G07870, OPUNC06G07900, OPUNC06G07960, OPUNC06G08020, OPUNC06G08120, OPUNC06G08160, OPUNC06G08280, OPUNC06G08290, OPUNC06G08380, OPUNC06G08390, OPUNC06G08410, OPUNC06G08440, OPUNC06G08460, OPUNC06G08660, OPUNC06G08870, OPUNC06G08940, OPUNC06G09130, OPUNC06G09180, OPUNC06G09250, OPUNC06G09270, OPUNC06G09290, OPUNC06G09310, OPUNC06G09330, OPUNC06G09340, OPUNC06G09410,
OPUNC06G09450, OPUNC06G09490, OPUNC06G09530, OPUNC06G09540, OPUNC06G09550, OPUNC06G09560, OPUNC06G09570, OPUNC06G09580, OPUNC06G09660, OPUNC06G09690, OPUNC06G09710, OPUNC06G09770, OPUNC06G09820, OPUNC06G09890, OPUNC06G09910, OPUNC06G09930, OPUNC06G09940, OPUNC06G09950, OPUNC06G10050, OPUNC06G10160, OPUNC06G10170, OPUNC06G10210, OPUNC06G10230, OPUNC06G10240, OPUNC06G10260,
OPUNC06G10280, OPUNC06G10290, OPUNC06G10320, OPUNC06G10480, OPUNC06G10520, OPUNC06G10530, OPUNC06G10690, OPUNC06G10820, OPUNC06G10890, OPUNC06G10960, OPUNC06G11030, OPUNC06G11080, OPUNC06G11160, OPUNC06G11170, OPUNC06G11220, OPUNC06G11290, OPUNC06G11330, OPUNC06G11540, OPUNC06G11690, OPUNC06G11720, OPUNC06G11740, OPUNC06G11770, OPUNC06G11790, OPUNC06G11810, OPUNC06G11850,
OPUNC06G11860, OPUNC06G12050, OPUNC06G12090, OPUNC06G12120, OPUNC06G12150, OPUNC06G12160, OPUNC06G12180, OPUNC06G12270, OPUNC06G12300, OPUNC06G12330, OPUNC06G12370, OPUNC06G12460, OPUNC06G12510, OPUNC06G12530, OPUNC06G12570, OPUNC06G12640, OPUNC06G12680, OPUNC06G12720, OPUNC06G12740, OPUNC06G12750, OPUNC06G12780, OPUNC06G12820, OPUNC06G12920, OPUNC06G12940, OPUNC06G13000,
OPUNC06G13090, OPUNC06G13120, OPUNC06G13160, OPUNC06G13240, OPUNC06G13300, OPUNC06G13410, OPUNC06G13430, OPUNC06G13510, OPUNC06G13550, OPUNC06G13620, OPUNC06G13700, OPUNC06G13740, OPUNC06G13750, OPUNC06G13840, OPUNC06G13980, OPUNC06G13990, OPUNC06G14030, OPUNC06G14070, OPUNC06G14080, OPUNC06G14100, OPUNC06G14110, OPUNC06G14160, OPUNC06G14170, OPUNC06G14190, OPUNC06G14210,
OPUNC06G14240, OPUNC06G14360, OPUNC06G14460, OPUNC06G14540, OPUNC06G14590, OPUNC06G14610, OPUNC06G14620, OPUNC06G14730, OPUNC06G14740, OPUNC06G14760, OPUNC06G14820, OPUNC06G14830, OPUNC06G14860, OPUNC06G14880, OPUNC06G14970, OPUNC06G15020, OPUNC06G15030, OPUNC06G15040, OPUNC06G15050, OPUNC06G15060, OPUNC06G15070, OPUNC06G15140, OPUNC06G15180, OPUNC06G15210, OPUNC06G15220,
OPUNC06G15230, OPUNC06G15270, OPUNC06G15290, OPUNC06G15340, OPUNC06G15350, OPUNC06G15360, OPUNC06G15370, OPUNC06G15460, OPUNC06G15490, OPUNC06G15520, OPUNC06G15540, OPUNC06G15560, OPUNC06G15590, OPUNC06G15620, OPUNC06G15650, OPUNC06G15740, OPUNC06G15800, OPUNC06G15820, OPUNC06G15880, OPUNC06G15940, OPUNC06G15950, OPUNC06G15970, OPUNC06G15990, OPUNC06G16010, OPUNC06G16030,
OPUNC06G16090, OPUNC06G16100, OPUNC06G16130, OPUNC06G16160, OPUNC06G16200, OPUNC06G16230, OPUNC06G16280, OPUNC06G16310, OPUNC06G16370, OPUNC06G16390, OPUNC06G16400, OPUNC06G16430, OPUNC06G16470, OPUNC06G16500, OPUNC06G16530, OPUNC06G16540, OPUNC06G16550, OPUNC06G16570, OPUNC06G16580, OPUNC06G16590, OPUNC06G16600, OPUNC06G16740, OPUNC06G16790, OPUNC06G16800, OPUNC06G16810,
OPUNC06G16850, OPUNC06G16880, OPUNC06G16890, OPUNC06G16900, OPUNC06G16910, OPUNC06G16980, OPUNC06G17090, OPUNC06G17100, OPUNC06G17110, OPUNC06G17130, OPUNC06G17160, OPUNC06G17260, OPUNC06G17280, OPUNC06G17300, OPUNC06G17400, OPUNC06G17420, OPUNC06G17510, OPUNC06G17520, OPUNC06G17540, OPUNC06G17580, OPUNC06G17670, OPUNC06G17840, OPUNC06G17890, OPUNC06G17900, OPUNC06G17910,
OPUNC06G17930, OPUNC06G17950, OPUNC06G17970, OPUNC06G17990, OPUNC06G18000, OPUNC06G18040, OPUNC06G18080, OPUNC06G18100, OPUNC06G18110, OPUNC06G18190, OPUNC06G18310, OPUNC06G18380, OPUNC06G18390, OPUNC06G18400, OPUNC06G18530, OPUNC06G18540, OPUNC06G18550, OPUNC06G18570, OPUNC06G18640, OPUNC06G18730, OPUNC06G18760, OPUNC06G18770, OPUNC06G18790, OPUNC06G18830, OPUNC06G18840,
OPUNC06G18850, OPUNC06G18890, OPUNC06G18940, OPUNC06G18970, OPUNC06G19020, OPUNC06G19030, OPUNC06G19130, OPUNC06G19140, OPUNC06G19150, OPUNC06G19160, OPUNC06G19180, OPUNC06G19210, OPUNC06G19220, OPUNC06G19230, OPUNC06G19300, OPUNC06G19340, OPUNC06G19370, OPUNC06G19380, OPUNC06G19400, OPUNC06G19420, OPUNC06G19450, OPUNC06G19460, OPUNC06G19490, OPUNC06G19510, OPUNC06G19550,
OPUNC06G19560, OPUNC06G19640, OPUNC06G19670, OPUNC06G19710, OPUNC06G19730, OPUNC06G19760, OPUNC06G19770, OPUNC06G19780, OPUNC06G19820, OPUNC06G19840, OPUNC06G19870, OPUNC06G19900, OPUNC06G19910, OPUNC06G19930, OPUNC06G19980, OPUNC06G20000, OPUNC06G20010, OPUNC06G20020, OPUNC06G20040, OPUNC06G20150, OPUNC06G20190, OPUNC06G20210, OPUNC06G20220, OPUNC06G20250, OPUNC06G20260,
OPUNC06G20300, OPUNC06G20330, OPUNC06G20340, OPUNC06G20350, OPUNC06G20360, OPUNC06G20400, OPUNC06G20450, OPUNC06G20480, OPUNC06G20520, OPUNC06G20550, OPUNC06G20560, OPUNC06G20580, OPUNC06G20610, OPUNC06G20630, OPUNC06G20640, OPUNC06G20650, OPUNC06G20740, OPUNC06G20830, OPUNC06G20840, OPUNC06G20860, OPUNC06G21070, OPUNC06G21130, OPUNC06G21150, OPUNC06G21170, OPUNC06G21190,
OPUNC06G21230, OPUNC06G21260, OPUNC06G21300, OPUNC06G21310, OPUNC06G21360, OPUNC06G21370, OPUNC06G21390, OPUNC06G21400, OPUNC06G21520, OPUNC06G21540, OPUNC06G21550, OPUNC06G21570, OPUNC06G21640, OPUNC06G21660, OPUNC06G21670, OPUNC06G21730, OPUNC06G21780, OPUNC06G21830, OPUNC06G21860, OPUNC06G21920, OPUNC06G21950, OPUNC06G21970, OPUNC06G22010, OPUNC06G22030, OPUNC06G22040,
OPUNC06G22050, OPUNC06G22080, OPUNC06G22090, OPUNC06G22100, OPUNC06G22110, OPUNC06G22120, OPUNC06G22150, OPUNC06G22270, OPUNC06G22280, OPUNC06G22320, OPUNC06G22340, OPUNC06G22350, OPUNC06G22380, OPUNC06G22430, OPUNC06G22440, OPUNC06G22450, OPUNC06G22490, OPUNC06G22560, OPUNC06G22610, OPUNC06G22630, OPUNC06G22640, OPUNC06G22750, OPUNC06G22780, OPUNC06G22850, OPUNC06G22870,
OPUNC06G22920, OPUNC06G22940, OPUNC06G22950, OPUNC06G22980, OPUNC06G23010, OPUNC06G23100, OPUNC06G23160, OPUNC06G23190, OPUNC06G23230, OPUNC06G23390, OPUNC06G23440, OPUNC06G23520, OPUNC06G23580, OPUNC06G23710, OPUNC06G23740, OPUNC06G23820, OPUNC06G23900, OPUNC06G23930, OPUNC06G23940, OPUNC06G23980, OPUNC06G24070, OPUNC06G24080, OPUNC06G24130, OPUNC06G24160, OPUNC06G24230,
OPUNC06G24240, OPUNC06G24300, OPUNC06G24320, OPUNC06G24410, OPUNC06G24610, OPUNC06G24630, OPUNC06G24750, OPUNC06G24780, OPUNC06G24840, OPUNC06G24930, OPUNC06G24940, OPUNC06G24970, OPUNC06G25010, OPUNC06G25150, OPUNC06G25160, OPUNC06G25170, OPUNC06G25190, OPUNC06G25230, OPUNC06G25250, OPUNC06G25300, OPUNC06G25370, OPUNC06G25390, OPUNC06G25400, OPUNC06G25530, OPUNC06G25600,
OPUNC06G25650, OPUNC06G25660, OPUNC06G25700, OPUNC06G25750, OPUNC06G25890, OPUNC06G25900, OPUNC06G25910, OPUNC06G25930, OPUNC07G00030, OPUNC07G00040, OPUNC07G00050, OPUNC07G00090, OPUNC07G00100, OPUNC07G00110, OPUNC07G00120, OPUNC07G00180, OPUNC07G00200, OPUNC07G00220, OPUNC07G00330, OPUNC07G00470, OPUNC07G00530, OPUNC07G00540, OPUNC07G00580, OPUNC07G00690, OPUNC07G00700,
OPUNC07G00750, OPUNC07G00780, OPUNC07G00790, OPUNC07G01000, OPUNC07G01010, OPUNC07G01050, OPUNC07G01220, OPUNC07G01230, OPUNC07G01270, OPUNC07G01300, OPUNC07G01600, OPUNC07G01610, OPUNC07G01630, OPUNC07G01650, OPUNC07G01710, OPUNC07G01740, OPUNC07G01750, OPUNC07G01790, OPUNC07G01930, OPUNC07G01990, OPUNC07G02020, OPUNC07G02040, OPUNC07G02050, OPUNC07G02090, OPUNC07G02110,
OPUNC07G02190, OPUNC07G02220, OPUNC07G02300, OPUNC07G02340, OPUNC07G02380, OPUNC07G02390, OPUNC07G02400, OPUNC07G02410, OPUNC07G02500, OPUNC07G02570, OPUNC07G02590, OPUNC07G02630, OPUNC07G02710, OPUNC07G02790, OPUNC07G02810, OPUNC07G02850, OPUNC07G02960, OPUNC07G03070, OPUNC07G03110, OPUNC07G03140, OPUNC07G03160, OPUNC07G03170, OPUNC07G03250, OPUNC07G03290, OPUNC07G03320,
OPUNC07G03330, OPUNC07G03470, OPUNC07G03530, OPUNC07G03550, OPUNC07G03560, OPUNC07G03590, OPUNC07G03610, OPUNC07G03650, OPUNC07G03670, OPUNC07G03680, OPUNC07G03690, OPUNC07G03700, OPUNC07G03710, OPUNC07G03730, OPUNC07G03820, OPUNC07G03830, OPUNC07G03850, OPUNC07G03890, OPUNC07G03940, OPUNC07G03960, OPUNC07G04060, OPUNC07G04080, OPUNC07G04090, OPUNC07G04110, OPUNC07G04130,
OPUNC07G04160, OPUNC07G04190, OPUNC07G04200, OPUNC07G04210, OPUNC07G04250, OPUNC07G04310, OPUNC07G04370, OPUNC07G04380, OPUNC07G04450, OPUNC07G04470, OPUNC07G04500, OPUNC07G04510, OPUNC07G04540, OPUNC07G04680, OPUNC07G04700, OPUNC07G04730, OPUNC07G04740, OPUNC07G04760, OPUNC07G04780, OPUNC07G04810, OPUNC07G04840, OPUNC07G04850, OPUNC07G04960, OPUNC07G05010, OPUNC07G05020,
OPUNC07G05040, OPUNC07G05120, OPUNC07G05130, OPUNC07G05150, OPUNC07G05250, OPUNC07G05320, OPUNC07G05340, OPUNC07G05350, OPUNC07G05410, OPUNC07G05480, OPUNC07G05490, OPUNC07G05630, OPUNC07G05640, OPUNC07G05660, OPUNC07G05680, OPUNC07G05690, OPUNC07G05720, OPUNC07G05770, OPUNC07G05840, OPUNC07G05860, OPUNC07G05880, OPUNC07G05920, OPUNC07G05950, OPUNC07G05960, OPUNC07G05980,
OPUNC07G05990, OPUNC07G06020, OPUNC07G06080, OPUNC07G06210, OPUNC07G06240, OPUNC07G06380, OPUNC07G06400, OPUNC07G06430, OPUNC07G06450, OPUNC07G06470, OPUNC07G06500, OPUNC07G06580, OPUNC07G06610, OPUNC07G06630, OPUNC07G06650, OPUNC07G06710, OPUNC07G06730, OPUNC07G06780, OPUNC07G06800, OPUNC07G06820, OPUNC07G06830, OPUNC07G06870, OPUNC07G06900, OPUNC07G06950, OPUNC07G06960,
OPUNC07G07000, OPUNC07G07020, OPUNC07G07120, OPUNC07G07180, OPUNC07G07190, OPUNC07G07200, OPUNC07G07290, OPUNC07G07360, OPUNC07G07400, OPUNC07G07410, OPUNC07G07430, OPUNC07G07450, OPUNC07G07460, OPUNC07G07480, OPUNC07G07490, OPUNC07G07500, OPUNC07G07520, OPUNC07G07680, OPUNC07G07700, OPUNC07G07720, OPUNC07G07740, OPUNC07G07750, OPUNC07G07830, OPUNC07G07950, OPUNC07G08040,
OPUNC07G08120, OPUNC07G08240, OPUNC07G08260, OPUNC07G08300, OPUNC07G08410, OPUNC07G08420, OPUNC07G08440, OPUNC07G08500, OPUNC07G08630, OPUNC07G08650, OPUNC07G08670, OPUNC07G08700, OPUNC07G08720, OPUNC07G08790, OPUNC07G08800, OPUNC07G08820, OPUNC07G08850, OPUNC07G08930, OPUNC07G08990, OPUNC07G09060, OPUNC07G09070, OPUNC07G09100, OPUNC07G09120, OPUNC07G09150, OPUNC07G09290,
OPUNC07G09300, OPUNC07G09390, OPUNC07G09410, OPUNC07G09450, OPUNC07G09550, OPUNC07G09600, OPUNC07G09640, OPUNC07G09670, OPUNC07G09680, OPUNC07G09690, OPUNC07G09700, OPUNC07G09740, OPUNC07G09750, OPUNC07G09860, OPUNC07G09870, OPUNC07G09960, OPUNC07G10010, OPUNC07G10020, OPUNC07G10060, OPUNC07G10090, OPUNC07G10100, OPUNC07G10120, OPUNC07G10130, OPUNC07G10160, OPUNC07G10170,
OPUNC07G10210, OPUNC07G10260, OPUNC07G10290, OPUNC07G10380, OPUNC07G10390, OPUNC07G10450, OPUNC07G10510, OPUNC07G10520, OPUNC07G10580, OPUNC07G10590, OPUNC07G10640, OPUNC07G10660, OPUNC07G10670, OPUNC07G10740, OPUNC07G10840, OPUNC07G10900, OPUNC07G10970, OPUNC07G10990, OPUNC07G11020, OPUNC07G11050, OPUNC07G11110, OPUNC07G11120, OPUNC07G11150, OPUNC07G11170, OPUNC07G11280,
OPUNC07G11300, OPUNC07G11320, OPUNC07G11360, OPUNC07G11420, OPUNC07G11430, OPUNC07G11490, OPUNC07G11550, OPUNC07G11710, OPUNC07G11720, OPUNC07G11730, OPUNC07G11840, OPUNC07G11860, OPUNC07G11870, OPUNC07G11890, OPUNC07G11950, OPUNC07G11970, OPUNC07G12020, OPUNC07G12100, OPUNC07G12130, OPUNC07G12150, OPUNC07G12170, OPUNC07G12190, OPUNC07G12230, OPUNC07G12240, OPUNC07G12280,
OPUNC07G12360, OPUNC07G12370, OPUNC07G12470, OPUNC07G12530, OPUNC07G12550, OPUNC07G12630, OPUNC07G12650, OPUNC07G12660, OPUNC07G12670, OPUNC07G12690, OPUNC07G12700, OPUNC07G12710, OPUNC07G12720, OPUNC07G12750, OPUNC07G12770, OPUNC07G12790, OPUNC07G12810, OPUNC07G12820, OPUNC07G12830, OPUNC07G12860, OPUNC07G12900, OPUNC07G12920, OPUNC07G12940, OPUNC07G12960, OPUNC07G12980,
OPUNC07G13080, OPUNC07G13100, OPUNC07G13140, OPUNC07G13150, OPUNC07G13190, OPUNC07G13210, OPUNC07G13250, OPUNC07G13290, OPUNC07G13300, OPUNC07G13330, OPUNC07G13340, OPUNC07G13350, OPUNC07G13370, OPUNC07G13470, OPUNC07G13490, OPUNC07G13500, OPUNC07G13510, OPUNC07G13660, OPUNC07G13670, OPUNC07G13680, OPUNC07G13710, OPUNC07G13720, OPUNC07G13730, OPUNC07G13910, OPUNC07G13960,
OPUNC07G13970, OPUNC07G14010, OPUNC07G14030, OPUNC07G14060, OPUNC07G14070, OPUNC07G14090, OPUNC07G14180, OPUNC07G14190, OPUNC07G14200, OPUNC07G14240, OPUNC07G14380, OPUNC07G14400, OPUNC07G14410, OPUNC07G14460, OPUNC07G14470, OPUNC07G14500, OPUNC07G14510, OPUNC07G14520, OPUNC07G14590, OPUNC07G14740, OPUNC07G14770, OPUNC07G14800, OPUNC07G14820, OPUNC07G14830, OPUNC07G14870,
OPUNC07G14900, OPUNC07G14950, OPUNC07G14980, OPUNC07G15150, OPUNC07G15180, OPUNC07G15190, OPUNC07G15240, OPUNC07G15270, OPUNC07G15310, OPUNC07G15360, OPUNC07G15370, OPUNC07G15380, OPUNC07G15410, OPUNC07G15420, OPUNC07G15550, OPUNC07G15570, OPUNC07G15630, OPUNC07G15640, OPUNC07G15710, OPUNC07G15760, OPUNC07G15830, OPUNC07G15840, OPUNC07G15860, OPUNC07G15870, OPUNC07G15900,
OPUNC07G15970, OPUNC07G15980, OPUNC07G16030, OPUNC07G16260, OPUNC07G16350, OPUNC07G16400, OPUNC07G16420, OPUNC07G16440, OPUNC07G16540, OPUNC07G16630, OPUNC07G16700, OPUNC07G16710, OPUNC07G16720, OPUNC07G16810, OPUNC07G16830, OPUNC07G16840, OPUNC07G16890, OPUNC07G16910, OPUNC07G16940, OPUNC07G16970, OPUNC07G16990, OPUNC07G17030, OPUNC07G17120, OPUNC07G17130, OPUNC07G17150,
OPUNC07G17200, OPUNC07G17210, OPUNC07G17230, OPUNC07G17250, OPUNC07G17270, OPUNC07G17320, OPUNC07G17350, OPUNC07G17360, OPUNC07G17450, OPUNC07G17490, OPUNC07G17510, OPUNC07G17530, OPUNC07G17570, OPUNC07G17580, OPUNC07G17640, OPUNC07G17790, OPUNC07G17830, OPUNC07G17850, OPUNC07G17870, OPUNC07G17880, OPUNC07G17900, OPUNC07G17950, OPUNC07G18060, OPUNC07G18100, OPUNC07G18110,
OPUNC07G18140, OPUNC07G18180, OPUNC07G18250, OPUNC07G18280, OPUNC07G18370, OPUNC07G18420, OPUNC07G18450, OPUNC07G18460, OPUNC07G18480, OPUNC07G18490, OPUNC07G18510, OPUNC07G18530, OPUNC07G18550, OPUNC07G18560, OPUNC07G18760, OPUNC07G18840, OPUNC07G18920, OPUNC07G19010, OPUNC07G19060, OPUNC07G19120, OPUNC07G19150, OPUNC07G19280, OPUNC07G19290, OPUNC07G19310, OPUNC07G19450,
OPUNC07G19490, OPUNC07G19510, OPUNC07G19520, OPUNC07G19530, OPUNC07G19540, OPUNC07G19560, OPUNC07G19620, OPUNC07G19630, OPUNC07G19640, OPUNC07G19650, OPUNC07G19770, OPUNC07G19850, OPUNC07G19890, OPUNC07G19920, OPUNC07G19950, OPUNC07G19970, OPUNC07G19980, OPUNC07G19990, OPUNC07G20060, OPUNC07G20080, OPUNC07G20090, OPUNC07G20110, OPUNC07G20190, OPUNC07G20230, OPUNC07G20250,
OPUNC07G20260, OPUNC07G20440, OPUNC07G20480, OPUNC07G20500, OPUNC07G20530, OPUNC07G20540, OPUNC07G20550, OPUNC07G20560, OPUNC07G20580, OPUNC07G20610, OPUNC07G20620, OPUNC07G20630, OPUNC07G20740, OPUNC07G20750, OPUNC07G20830, OPUNC07G20920, OPUNC07G20950, OPUNC07G20960, OPUNC07G20970, OPUNC07G20990, OPUNC07G21000, OPUNC07G21010, OPUNC07G21070, OPUNC07G21100, OPUNC07G21160,
OPUNC07G21170, OPUNC07G21180, OPUNC07G21200, OPUNC07G21230, OPUNC07G21240, OPUNC07G21340, OPUNC07G21350, OPUNC07G21400, OPUNC07G21410, OPUNC07G21460, OPUNC07G21470, OPUNC07G21480, OPUNC07G21490, OPUNC07G21530, OPUNC07G21690, OPUNC07G21780, OPUNC07G21790, OPUNC07G21820, OPUNC07G21830, OPUNC07G21850, OPUNC07G21910, OPUNC07G21960, OPUNC07G21970, OPUNC07G21990, OPUNC07G22040,
OPUNC07G22060, OPUNC07G22080, OPUNC07G22120, OPUNC07G22130, OPUNC07G22180, OPUNC07G22190, OPUNC07G22200, OPUNC07G22240, OPUNC07G22250, OPUNC07G22260, OPUNC07G22350, OPUNC07G22520, OPUNC07G22550, OPUNC07G22560, OPUNC07G22590, OPUNC07G22600, OPUNC07G22610, OPUNC07G22620, OPUNC07G22630, OPUNC07G22640, OPUNC07G22650, OPUNC07G22670, OPUNC07G22680, OPUNC07G22690, OPUNC07G22720,
OPUNC07G22740, OPUNC07G22770, OPUNC07G22790, OPUNC07G22800, OPUNC07G22820, OPUNC07G22840, OPUNC07G22850, OPUNC07G22880, OPUNC07G22890, OPUNC07G22920, OPUNC07G22940, OPUNC07G23030, OPUNC07G23050, OPUNC07G23090, OPUNC07G23160, OPUNC07G23260, OPUNC07G23290, OPUNC07G23340, OPUNC07G23370, OPUNC07G23380, OPUNC07G23390, OPUNC07G23460, OPUNC07G23490, OPUNC07G23600, OPUNC07G23650,
OPUNC07G23680, OPUNC07G23710, OPUNC07G23790, OPUNC07G23820, OPUNC07G23860, OPUNC07G23910, OPUNC07G23950, OPUNC07G23970, OPUNC07G24010, OPUNC07G24030, OPUNC07G24100, OPUNC07G24160, OPUNC07G24170, OPUNC07G24210, OPUNC07G24270, OPUNC07G24310, OPUNC07G24350, OPUNC07G24400, OPUNC07G24410, OPUNC07G24580, OPUNC07G24630, OPUNC07G24680, OPUNC07G24750, OPUNC07G24780, OPUNC07G24830,
OPUNC07G24850, OPUNC07G24870, OPUNC07G24920, OPUNC07G24950, OPUNC07G24960, OPUNC07G25080, OPUNC07G25100, OPUNC07G25120, OPUNC07G25130, OPUNC07G25140, OPUNC07G25150, OPUNC07G25200, OPUNC07G25210, OPUNC07G25230, OPUNC07G25280, OPUNC07G25290, OPUNC07G25310, OPUNC07G25390, OPUNC07G25410, OPUNC07G25480, OPUNC07G25500, OPUNC07G25510, OPUNC07G25600, OPUNC07G25670, OPUNC07G25690,
OPUNC07G25720, OPUNC07G25730, OPUNC07G25740, OPUNC07G25750, OPUNC07G25760, OPUNC07G25800, OPUNC07G25820, OPUNC07G25850, OPUNC07G25860, OPUNC07G25870, OPUNC07G25880, OPUNC08G00010, OPUNC08G00020, OPUNC08G00030, OPUNC08G00060, OPUNC08G00090, OPUNC08G00100, OPUNC08G00140, OPUNC08G00150, OPUNC08G00190, OPUNC08G00240, OPUNC08G00310, OPUNC08G00330, OPUNC08G00400, OPUNC08G00410,
OPUNC08G00420, OPUNC08G00430, OPUNC08G00440, OPUNC08G00510, OPUNC08G00540, OPUNC08G00570, OPUNC08G00590, OPUNC08G00600, OPUNC08G00620, OPUNC08G00640, OPUNC08G00680, OPUNC08G00690, OPUNC08G00700, OPUNC08G00710, OPUNC08G00720, OPUNC08G00730, OPUNC08G00760, OPUNC08G00840, OPUNC08G00870, OPUNC08G00900, OPUNC08G00910, OPUNC08G00920, OPUNC08G00950, OPUNC08G00960, OPUNC08G00970,
OPUNC08G01020, OPUNC08G01030, OPUNC08G01110, OPUNC08G01120, OPUNC08G01140, OPUNC08G01160, OPUNC08G01190, OPUNC08G01200, OPUNC08G01210, OPUNC08G01270, OPUNC08G01300, OPUNC08G01340, OPUNC08G01360, OPUNC08G01450, OPUNC08G01550, OPUNC08G01570, OPUNC08G01580, OPUNC08G01590, OPUNC08G01610, OPUNC08G01660, OPUNC08G01710, OPUNC08G01800, OPUNC08G01810, OPUNC08G01830, OPUNC08G01850,
OPUNC08G01880, OPUNC08G01890, OPUNC08G01950, OPUNC08G01960, OPUNC08G01980, OPUNC08G02050, OPUNC08G02090, OPUNC08G02100, OPUNC08G02110, OPUNC08G02180, OPUNC08G02200, OPUNC08G02250, OPUNC08G02270, OPUNC08G02290, OPUNC08G02300, OPUNC08G02360, OPUNC08G02380, OPUNC08G02400, OPUNC08G02440, OPUNC08G02480, OPUNC08G02600, OPUNC08G02640, OPUNC08G02650, OPUNC08G02670, OPUNC08G02710,
OPUNC08G02740, OPUNC08G02750, OPUNC08G02760, OPUNC08G02770, OPUNC08G02840, OPUNC08G02860, OPUNC08G02870, OPUNC08G02960, OPUNC08G02980, OPUNC08G03030, OPUNC08G03040, OPUNC08G03050, OPUNC08G03080, OPUNC08G03120, OPUNC08G03130, OPUNC08G03150, OPUNC08G03200, OPUNC08G03210, OPUNC08G03220, OPUNC08G03230, OPUNC08G03240, OPUNC08G03260, OPUNC08G03270, OPUNC08G03280, OPUNC08G03290,
OPUNC08G03310, OPUNC08G03410, OPUNC08G03450, OPUNC08G03470, OPUNC08G03540, OPUNC08G03550, OPUNC08G03560, OPUNC08G03660, OPUNC08G03680, OPUNC08G03690, OPUNC08G03720, OPUNC08G03810, OPUNC08G03850, OPUNC08G03890, OPUNC08G03920, OPUNC08G03990, OPUNC08G04170, OPUNC08G04180, OPUNC08G04210, OPUNC08G04220, OPUNC08G04310, OPUNC08G04320, OPUNC08G04330, OPUNC08G04340, OPUNC08G04350,
OPUNC08G04380, OPUNC08G04390, OPUNC08G04400, OPUNC08G04410, OPUNC08G04500, OPUNC08G04550, OPUNC08G04590, OPUNC08G04630, OPUNC08G04680, OPUNC08G04690, OPUNC08G04700, OPUNC08G04710, OPUNC08G04730, OPUNC08G04750, OPUNC08G04760, OPUNC08G04780, OPUNC08G04800, OPUNC08G04860, OPUNC08G04870, OPUNC08G04900, OPUNC08G04910, OPUNC08G04920, OPUNC08G04960, OPUNC08G04970, OPUNC08G05120,
OPUNC08G05150, OPUNC08G05160, OPUNC08G05180, OPUNC08G05200, OPUNC08G05290, OPUNC08G05300, OPUNC08G05330, OPUNC08G05410, OPUNC08G05520, OPUNC08G05580, OPUNC08G05590, OPUNC08G05620, OPUNC08G05650, OPUNC08G05770, OPUNC08G05790, OPUNC08G05800, OPUNC08G05840, OPUNC08G05870, OPUNC08G05890, OPUNC08G05940, OPUNC08G05980, OPUNC08G05990, OPUNC08G06030, OPUNC08G06040, OPUNC08G06060,
OPUNC08G06110, OPUNC08G06150, OPUNC08G06200, OPUNC08G06290, OPUNC08G06310, OPUNC08G06380, OPUNC08G06410, OPUNC08G06480, OPUNC08G06500, OPUNC08G06510, OPUNC08G06530, OPUNC08G06540, OPUNC08G06560, OPUNC08G06590, OPUNC08G06650, OPUNC08G06770, OPUNC08G06810, OPUNC08G06840, OPUNC08G06860, OPUNC08G06870, OPUNC08G06910, OPUNC08G06950, OPUNC08G06970, OPUNC08G06980, OPUNC08G07020,
OPUNC08G07060, OPUNC08G07130, OPUNC08G07200, OPUNC08G07240, OPUNC08G07250, OPUNC08G07270, OPUNC08G07280, OPUNC08G07300, OPUNC08G07320, OPUNC08G07360, OPUNC08G07410, OPUNC08G07420, OPUNC08G07470, OPUNC08G07640, OPUNC08G07650, OPUNC08G07660, OPUNC08G07670, OPUNC08G07680, OPUNC08G07690, OPUNC08G07720, OPUNC08G07740, OPUNC08G07770, OPUNC08G07780, OPUNC08G07790, OPUNC08G07830,
OPUNC08G07840, OPUNC08G07930, OPUNC08G07950, OPUNC08G08010, OPUNC08G08020, OPUNC08G08060, OPUNC08G08080, OPUNC08G08090, OPUNC08G08110, OPUNC08G08120, OPUNC08G08140, OPUNC08G08150, OPUNC08G08160, OPUNC08G08260, OPUNC08G08320, OPUNC08G08330, OPUNC08G08370, OPUNC08G08410, OPUNC08G08440, OPUNC08G08470, OPUNC08G08490, OPUNC08G08530, OPUNC08G08550, OPUNC08G08570, OPUNC08G08580,
OPUNC08G08590, OPUNC08G08690, OPUNC08G08710, OPUNC08G08730, OPUNC08G08840, OPUNC08G08870, OPUNC08G08900, OPUNC08G09030, OPUNC08G09060, OPUNC08G09080, OPUNC08G09090, OPUNC08G09100, OPUNC08G09290, OPUNC08G09310, OPUNC08G09470, OPUNC08G09490, OPUNC08G09500, OPUNC08G09610, OPUNC08G09650, OPUNC08G09660, OPUNC08G09670, OPUNC08G09760, OPUNC08G09770, OPUNC08G09790, OPUNC08G09820,
OPUNC08G09850, OPUNC08G09950, OPUNC08G09960, OPUNC08G10000, OPUNC08G10010, OPUNC08G10160, OPUNC08G10210, OPUNC08G10260, OPUNC08G10270, OPUNC08G10290, OPUNC08G10300, OPUNC08G10310, OPUNC08G10350, OPUNC08G10380, OPUNC08G10520, OPUNC08G10580, OPUNC08G10630, OPUNC08G10650, OPUNC08G10660, OPUNC08G10730, OPUNC08G10740, OPUNC08G10870, OPUNC08G10890, OPUNC08G10950, OPUNC08G10980,
OPUNC08G11050, OPUNC08G11070, OPUNC08G11100, OPUNC08G11110, OPUNC08G11140, OPUNC08G11160, OPUNC08G11320, OPUNC08G11400, OPUNC08G11410, OPUNC08G11430, OPUNC08G11440, OPUNC08G11490, OPUNC08G11500, OPUNC08G11550, OPUNC08G11590, OPUNC08G11620, OPUNC08G11670, OPUNC08G11680, OPUNC08G11690, OPUNC08G11710, OPUNC08G11760, OPUNC08G11780, OPUNC08G11910, OPUNC08G11930, OPUNC08G11940,
OPUNC08G11970, OPUNC08G11980, OPUNC08G11990, OPUNC08G12020, OPUNC08G12070, OPUNC08G12110, OPUNC08G12130, OPUNC08G12140, OPUNC08G12230, OPUNC08G12240, OPUNC08G12260, OPUNC08G12270, OPUNC08G12280, OPUNC08G12390, OPUNC08G12470, OPUNC08G12560, OPUNC08G12680, OPUNC08G12690, OPUNC08G12720, OPUNC08G12740, OPUNC08G12760, OPUNC08G12780, OPUNC08G12820, OPUNC08G12850, OPUNC08G12860,
OPUNC08G12870, OPUNC08G12890, OPUNC08G12920, OPUNC08G12930, OPUNC08G12980, OPUNC08G12990, OPUNC08G13110, OPUNC08G13150, OPUNC08G13200, OPUNC08G13210, OPUNC08G13220, OPUNC08G13240, OPUNC08G13300, OPUNC08G13320, OPUNC08G13340, OPUNC08G13350, OPUNC08G13390, OPUNC08G13440, OPUNC08G13460, OPUNC08G13470, OPUNC08G13540, OPUNC08G13590, OPUNC08G13600, OPUNC08G13620, OPUNC08G13630,
OPUNC08G13660, OPUNC08G13690, OPUNC08G13730, OPUNC08G13750, OPUNC08G13800, OPUNC08G13840, OPUNC08G13880, OPUNC08G13920, OPUNC08G13990, OPUNC08G14040, OPUNC08G14050, OPUNC08G14100, OPUNC08G14150, OPUNC08G14210, OPUNC08G14240, OPUNC08G14250, OPUNC08G14280, OPUNC08G14290, OPUNC08G14300, OPUNC08G14310, OPUNC08G14320, OPUNC08G14330, OPUNC08G14370, OPUNC08G14390, OPUNC08G14400,
OPUNC08G14410, OPUNC08G14450, OPUNC08G14580, OPUNC08G14590, OPUNC08G14620, OPUNC08G14630, OPUNC08G14640, OPUNC08G14650, OPUNC08G14710, OPUNC08G14730, OPUNC08G14740, OPUNC08G14830, OPUNC08G14920, OPUNC08G15040, OPUNC08G15060, OPUNC08G15110, OPUNC08G15130, OPUNC08G15140, OPUNC08G15200, OPUNC08G15270, OPUNC08G15280, OPUNC08G15290, OPUNC08G15330, OPUNC08G15410, OPUNC08G15450,
OPUNC08G15470, OPUNC08G15490, OPUNC08G15500, OPUNC08G15530, OPUNC08G15620, OPUNC08G15640, OPUNC08G15660, OPUNC08G15670, OPUNC08G15700, OPUNC08G15720, OPUNC08G15760, OPUNC08G15800, OPUNC08G15880, OPUNC08G15890, OPUNC08G15900, OPUNC08G15970, OPUNC08G16010, OPUNC08G16040, OPUNC08G16060, OPUNC08G16070, OPUNC08G16090, OPUNC08G16100, OPUNC08G16120, OPUNC08G16140, OPUNC08G16150,
OPUNC08G16180, OPUNC08G16270, OPUNC08G16290, OPUNC08G16390, OPUNC08G16400, OPUNC08G16410, OPUNC08G16420, OPUNC08G16470, OPUNC08G16480, OPUNC08G16520, OPUNC08G16590, OPUNC08G16600, OPUNC08G16620, OPUNC08G16670, OPUNC08G16680, OPUNC08G16690, OPUNC08G16790, OPUNC08G16880, OPUNC08G16890, OPUNC08G16940, OPUNC08G16970, OPUNC08G16980, OPUNC08G17050, OPUNC08G17070, OPUNC08G17100,
OPUNC08G17150, OPUNC08G17170, OPUNC08G17250, OPUNC08G17260, OPUNC08G17270, OPUNC08G17280, OPUNC08G17410, OPUNC08G17460, OPUNC08G17490, OPUNC08G17520, OPUNC08G17530, OPUNC08G17570, OPUNC08G17610, OPUNC08G17640, OPUNC08G17700, OPUNC08G17730, OPUNC08G17810, OPUNC08G17830, OPUNC08G17850, OPUNC08G17860, OPUNC08G17890, OPUNC08G17930, OPUNC08G18050, OPUNC08G18070, OPUNC08G18090,
OPUNC08G18130, OPUNC08G18140, OPUNC08G18190, OPUNC08G18200, OPUNC08G18230, OPUNC08G18240, OPUNC08G18260, OPUNC08G18270, OPUNC08G18290, OPUNC08G18320, OPUNC08G18350, OPUNC08G18380, OPUNC08G18420, OPUNC08G18440, OPUNC08G18460, OPUNC08G18540, OPUNC08G18570, OPUNC08G18640, OPUNC08G18650, OPUNC08G18720, OPUNC08G18730, OPUNC08G18750, OPUNC08G18780, OPUNC08G18810, OPUNC08G18830,
OPUNC08G18850, OPUNC08G18870, OPUNC08G18880, OPUNC08G18910, OPUNC08G18920, OPUNC08G18950, OPUNC08G19030, OPUNC08G19040, OPUNC08G19080, OPUNC08G19150, OPUNC08G19160, OPUNC08G19180, OPUNC08G19200, OPUNC08G19220, OPUNC08G19250, OPUNC08G19290, OPUNC08G19340, OPUNC08G19360, OPUNC08G19370, OPUNC08G19380, OPUNC08G19400, OPUNC08G19440, OPUNC08G19530, OPUNC08G19580, OPUNC08G19600,
OPUNC08G19660, OPUNC08G19680, OPUNC08G19690, OPUNC08G19700, OPUNC08G19760, OPUNC08G19770, OPUNC08G19810, OPUNC08G19820, OPUNC08G19900, OPUNC08G19920, OPUNC08G19940, OPUNC08G19960, OPUNC08G19970, OPUNC08G19980, OPUNC08G20000, OPUNC08G20010, OPUNC08G20020, OPUNC08G20260, OPUNC08G20360, OPUNC08G20380, OPUNC08G20600, OPUNC08G20610, OPUNC08G20660, OPUNC08G20680, OPUNC08G20700,
OPUNC08G20720, OPUNC08G20740, OPUNC08G20750, OPUNC08G20770, OPUNC08G20810, OPUNC08G20850, OPUNC08G20870, OPUNC08G20920, OPUNC08G20930, OPUNC08G20940, OPUNC08G20950, OPUNC08G20960, OPUNC08G21050, OPUNC08G21070, OPUNC08G21110, OPUNC08G21210, OPUNC08G21230, OPUNC08G21280, OPUNC08G21320, OPUNC08G21340, OPUNC08G21360, OPUNC08G21370, OPUNC08G21380, OPUNC08G21400, OPUNC08G21410,
OPUNC08G21450, OPUNC08G21470, OPUNC08G21490, OPUNC08G21500, OPUNC08G21520, OPUNC08G21530, OPUNC08G21540, OPUNC08G21610, OPUNC08G21690, OPUNC08G21700, OPUNC08G21720, OPUNC08G21840, OPUNC08G21870, OPUNC08G21910, OPUNC08G21920, OPUNC08G21940, OPUNC08G21950, OPUNC08G21980, OPUNC08G22000, OPUNC08G22030, OPUNC09G00080, OPUNC09G00120, OPUNC09G00220, OPUNC09G00340, OPUNC09G00370
